Organism: Saccharum spontaneum
Source: MapMan bin assignment (PLAZA 5.0)

Genes assigned to this bin (5):
Sspon.02G0002190-1A, Sspon.02G0002190-1P, Sspon.02G0002280-1A, Sspon.02G0002280-2B, Sspon.02G0002280-3C

MapMan bin: Chromatin organisation > post-translational histone modification > histone acetylation > NuA4 histone acetyltransferase complex > assembly platform > assembly platform component TRA1
Identifier: 12.3.1.1.2.2
Parent bin: Chromatin organisation > post-translational histone modification > histone acetylation > NuA4 histone acetyltransferase complex > assembly platform
